Butanoate metabolism - Mesitornis unicolor (brown roatelo)
KEGG pathway mui00650
Organism: Mesitornis unicolor (brown roatelo) (Eukaryotes > Animals > Birds > other Neoaves)
Genes are placed on KEGG's reference pathway by orthology. The organism may not use every step.
Class: Metabolism > Carbohydrate metabolism

GABA (gamma-Aminobutyrate) shunt (module M00027, complete in this genome):
1) L-Glutamate => 4-Aminobutanoate. L-Glutamate <=> 4-Aminobutanoate + CO2 (R00261, EC 4.1.1.15). Catalysed by glutamate decarboxylase: GAD1 (104538083), GAD2 (104534013).
2) 4-Aminobutanoate <=> Succinate semialdehyde. 4-Aminobutanoate + 2-Oxoglutarate <=> Succinate semialdehyde + L-Glutamate (R01648, EC 2.6.1.19). Catalysed by 4-aminobutyrate aminotransferase / (S)-3-amino-2-methylpropionate transaminase: ABAT (104544609).
3) Succinate semialdehyde => Succinate. Succinate semialdehyde + NAD+ + H2O <=> Succinate + NADH + H+ (R00713, EC 1.2.1.24). Catalysed by succinate-semialdehyde dehydrogenase: ALDH5A1 (104534268).

Ketone body biosynthesis, acetyl-CoA => acetoacetate/3-hydroxybutyrate/acetone (module M00088, partly present):
1) Acetyl-CoA <=> Acetoacetyl-CoA. 2 Acetyl-CoA <=> CoA + Acetoacetyl-CoA (R00238, EC 2.3.1.9). Catalysed by acetyl-CoA C-acetyltransferase: ACAT2 (104534014), ACAT1 (104534170).
2) Acetoacetyl-CoA + Acetyl-CoA => (S)-3-Hydroxy-3-methylglutaryl-CoA. (S)-3-Hydroxy-3-methylglutaryl-CoA + CoA <=> Acetyl-CoA + H2O + Acetoacetyl-CoA (R01978, EC 2.3.3.10). Catalysed by hydroxymethylglutaryl-CoA synthase: HMGCS2 (104544113), HMGCS1 (104534294).
3) (S)-3-Hydroxy-3-methylglutaryl-CoA => Acetoacetate + Acetyl-CoA. (S)-3-Hydroxy-3-methylglutaryl-CoA <=> Acetyl-CoA + Acetoacetate (R01360, EC 4.1.3.4). Catalysed by hydroxymethylglutaryl-CoA lyase: 104544911, 104533422.
4) Acetoacetate <=> (R)-3-Hydroxybutanoate. (R)-3-Hydroxybutanoate + NAD+ <=> Acetoacetate + NADH + H+ (R01361, EC 1.1.1.30). Catalysed by 3-hydroxybutyrate dehydrogenase: 104540905, BDH1 (104547992).
5) From the product of step 3: Acetoacetate => Acetone. Reaction R01366. No gene is listed for this step.

Further reactions:
* Acetoacetate => Acetoacetyl-CoA. ATP + Acetoacetate + CoA <=> AMP + Diphosphate + Acetoacetyl-CoA (R01357, EC 6.2.1.16). Catalysed by acetoacetyl-CoA synthetase: AACS (104538503).
* Butanoyl-CoA => Crotonoyl-CoA. Butanoyl-CoA + FAD <=> FADH2 + Crotonoyl-CoA (R01175, EC 1.3.8.1). Catalysed by butyryl-CoA dehydrogenase: ACADS (104534181).
* Butanoic acid => Butanoyl-CoA. ATP + Butanoic acid + CoA <=> AMP + Diphosphate + Butanoyl-CoA (R01176, EC 6.2.1.2). Catalysed by medium-chain acyl-CoA synthetase: 104546862, 104546870, 104533998.
* Crotonoyl-CoA <=> (S)-3-Hydroxybutanoyl-CoA. (S)-3-Hydroxybutanoyl-CoA <=> Crotonoyl-CoA + H2O (R03026, EC 4.2.1.17). Catalysed by enoyl-CoA hydratase: ECHS1 (104538961); enoyl-CoA hydratase / 3-hydroxyacyl-CoA dehydrogenase / 3,2-trans-enoyl-CoA isomerase: EHHADH (104546147); enoyl-CoA hydratase / long-chain 3-hydroxyacyl-CoA dehydrogenase: HADHA (104542112).
* (S)-3-Hydroxybutanoyl-CoA <=> Acetoacetyl-CoA. (S)-3-Hydroxybutanoyl-CoA + NAD+ <=> Acetoacetyl-CoA + NADH + H+ (R01975, EC 1.1.1.35). Catalysed by 3-hydroxyacyl-CoA dehydrogenase: HADH (104534499); enoyl-CoA hydratase / 3-hydroxyacyl-CoA dehydrogenase / 3,2-trans-enoyl-CoA isomerase: EHHADH.
* 2-Oxoglutarate => 2-Hydroxyglutarate. 2-Hydroxyglutarate + FAD <=> 2-Oxoglutarate + FADH2 (R03534, EC 1.1.99.2). Catalysed by 2-hydroxyglutarate dehydrogenase: L2HGDH (104542690).

Modules complete in this genome:
* GABA (gamma-Aminobutyrate) shunt (M00027)
